Biotin biosynthesis in Sporolactobacillus nakayamae

Class: Cofactor biosynthesis. Proteins placed by automatic annotation (unreviewed entries).

Sub-pathway: biotin from 7,8-diaminononanoate
Step 2 of 2: biotin synthase (EC 2.8.1.6). Genes: bioB (SAMN02982927_02192, A0A1I2T6Z2)
  (4R,5S)-dethiobiotin + (sulfur carrier)-SH + 2 reduced [2Fe-2S]-[ferredoxin] + 2 S-adenosyl-L-methionine = (sulfur carrier)-H + biotin + 2 5'-deoxyadenosine + 2 L-methionine + 2 oxidized [2Fe-2S]-[ferredoxin] [RHEA:22060]
